Tyrosine metabolism in Geodermatophilus amargosae DSM 46136
Subsystem of EMBL GEMs Geodermatophilus amargosae DSM 46136, a genome-scale metabolic model of Geodermatophilus amargosae DSM 46136. It holds 7 reactions and 5 genes.
The model file names no subsystems; reactions are grouped by the subsystem or pathway that their identifiers have in BiGG, VMH, KEGG or MetaCyc, so a group may be only a fragment of its pathway.

reaction | equation | compartment | EC | gene rule | PMID
4 Hydroxyphenylpyruvateoxygen oxidoreductase | 3-(4-Hydroxyphenyl)pyruvate + O2 → CO2 + Homogentisate | cytosol | 1.13.11.27 | WP_093581567.1 | -
Homogentisateoxygen 1 2 oxidoreductase  decyclizing | O2 + Homogentisate → H+ + 4 Maleylacetoacetate | cytosol | 1.13.11.5 | WP_093581740.1 | -
Maleylacetoacetate isomerase | 4 Maleylacetoacetate → 4 Fumarylacetoacetate | cytosol | 5.2.1.2 | - | -
Fumarylacetoacetase | H2O + 4 Fumarylacetoacetate → Acetoacetate + Fumarate + H+ | cytosol | 3.7.1.2 | WP_093579438.1 or WP_093581738.1 | -
4 carboxy 2 hydroxymuconate 6 semialdehyde dehydrogenase | H2O + NAD+ + 2-Hydroxy-5-carboxymethylmuconate-Semialdehyde → 2 H+ + NADH + 5-Carboxymethyl-2-hydroxymuconate | cytosol | 1.2.1.60 | - | -
5 carboxymethyl 2 hydroxymuconate delta isomerase | 5-Carboxymethyl-2-hydroxymuconate → 5-Carboxy-2-oxohept-3-enedioate | cytosol | 5.3.3.10 | - | -
2-hydroxyhepta-2,4-diene-1,7-dioate isomerase | 2-Hydroxyhepta-2-4-dienedioate ⇌ 2-Oxohept-3-ene-1,7-dioate | cytosol | - | WP_093580033.1 | -

Genes: WP_093581567.1, WP_093579438.1, WP_093581738.1, WP_093581740.1, WP_093580033.1